EMBL GEMs Loktanella rosea DSM 29591: genome-scale metabolic model of Loktanella rosea DSM 29591
Built automatically with CarveMe from the RefSeq genome (Machado et al. 2018, PMID 30192979).

The model has 1631 reactions, 1189 metabolites and 815 genes. Metabolites by compartment: cytosol 854, periplasm 182, extracellular space 153.
The model file names no subsystems; reactions are grouped by the subsystem or pathway that their identifiers have in BiGG, VMH, KEGG or MetaCyc, so a group may be only a fragment of its pathway.

Subsystems (reactions, genes):
- Exchange and demand reactions: 153, 0
- Cofactor and Prosthetic Group Biosynthesis: 126, 106
- Glycerophospholipid metabolism: 116, 13
- Transport, Inner Membrane: 111, 74
- Cell Envelope Biosynthesis: 109, 44
- Nucleotide Salvage Pathway: 85, 50
- Alternate Carbon Metabolism: 83, 75
- Transport, Outer Membrane Porin: 77, 4
- Transport: 62, 57
- Membrane Lipid Metabolism: 57, 35
- Arginine and proline metabolism: 44, 37
- Inorganic Ion Transport and Metabolism: 40, 27
- Murein Recycling: 28, 22
- PHAs Metabolism: 24, 3
- Transport, extracellular: 22, 13
- Tyrosine, Tryptophan, and Phenylalanine Metabolism: 21, 24
- Glycolysis / Gluconeogenesis: 21, 26
- Purine and Pyrimidine Biosynthesis: 20, 19
- Transport, Outer Membrane: 17, 8
- Methionine Metabolism: 17, 13
- Valine, leucine, and isoleucine metabolism: 16, 17
- Reactions with no subsystem: 15, 14
- Oxidative Phosphorylation: 14, 21
- Pentose phosphate pathway: 14, 13
- Threonine and Lysine Metabolism: 13, 15
- Folate Metabolism: 13, 10
- Aromatic Compounds Degradation, B Ketoadipate pathway: 12, 9
- Histidine metabolism: 12, 13
- Murein Biosynthesis: 12, 9
- Lipopolysaccharide Biosynthesis / Recycling: 11, 10
- Pyruvate metabolism: 10, 9
- Cysteine Metabolism: 10, 16
- Carbohydrates and related molecules: 10, 5
- Citric Acid Cycle: 9, 10
- Aromatic Compound degradation: 8, 6
- Nitrogen metabolism: 8, 9
- Lysine metabolism: 8, 6
- Glycine and Serine Metabolism: 8, 7
- 4 hydroxyphenylacetate catabolism: 7, 5
- Tyrosine metabolism: 7, 5
- Nucleotides and nucleic acids: 7, 6
- Lipids: 6, 4
- Methylglyoxal Metabolism: 6, 6
- Amino acids and related molecules: 6, 5
- Butanoate metabolism: 5, 3
- Amino Acid Metabolism: 5, 5
- Central Metabolism: 5, 9
- Anaplerotic Reactions: 5, 7
- NAD Metabolism: 5, 5
- Vitamins and Cofactor Biosynthesis: 4, 4
- Alanine and Aspartate Metabolism: 4, 8
- Sulfur metabolism: 4, 2
- Valine, leucine and isoleucine degradation: 4, 3
- Fatty Acid Degradation: 3, 5
- Lysine biosynthesis: 3, 2
- Nucleotide Metabolism: 3, 3
- TCA cycle: 3, 4
- Redox Metabolism: 3, 3
- Folate biosynthesis: 3, 2
- Pyrimidine catabolism: 3, 3
- Polyprenyl Metabolism: 3, 2
- Fatty acid activation: 3, 4
- Phosphate and sulfur: 3, 1
- Galactose metabolism: 3, 1
- Glutamate metabolism: 3, 5
- Glyoxylate Metabolism: 3, 3
- Glycine, serine, alanine, and threonine metabolism: 3, 3
- Fatty acid synthesis: 3, 2
- Coenzymes and prosthetic groups: 3, 2
- Propanoate metabolism: 2, 2
- Nucleotides: 2, 2
- Glycerolipid metabolism: 2, 2
- 1 2 Propanediol Catabolism: 2, 1
- Glycine, serine and threonine metabolism: 2, 1
- Putative Transporters: 2, 0
- Riboflavin metabolism: 2, 3
- Fructose and mannose metabolism: 2, 3
- Glyoxylate and dicarboxylate metabolism: 2, 4
- Energy Metabolism: 2, 1
- Biomass and maintenance functions: 2, 3
- Gluconeogenesis: 2, 2
- Respiration: 2, 2
- Pentose and glucuronate interconversions: 2, 0
- Glycogen and sucrose metabolism: 2, 1
- Benzoate degradation: 1, 2
- Urea cycle and metabolism of amino groups: 1, 1
- Carbohydrate Metabolism: 1, 0
- Purine metabolism (De novo): 1, 2
- IMP Biosynthesis: 1, 2
- Stickland Reaction: 1, 1
- ATP-driven transport: 1, 0
- Other Amino Acid Metabolism: 1, 2
- Alternate Carbon and Nitrogen source, Amines and Polyamines Metabolism: 1, 1
- Tetrahydrobiopterin: 1, 0
- Methane metabolism: 1, 3
- Membrane bioenergetics: 1, 0
- Purine metabolism: 1, 1
- Glutathione metabolism: 1, 1
- Terpenoid backbone biosynthesis: 1, 1
- Fatty acid elongation: 1, 2
- Channel-type facilitator: 1, 6
- Starch and sucrose metabolism: 1, 2
- Inositol phosphate metabolism: 1, 0
- Inositol Metabolism: 1, 1
- Other: 1, 0
- Aromatic Acid Breakdown: 1, 1
- Homogentisate Pathway: 1, 1
- Vitamin B6 metabolism: 1, 1
- Pyridoxine Metabolism: 1, 1
- Secondary transporters: 1, 0
- Alanine, aspartate and glutamate metabolism: 1, 2
- Oxidoreduction of electron transfer metabolites: 1, 1
- SUCC transport: 1, 1
- Sulfur Cysteine and methionine metabolism: 1, 0
- Cofactor and Prosthetic Group Metabolism: 1, 3
- Pyrimidine metabolism: 1, 1
- Thiamine metabolism: 1, 1
- Tryptophan metabolism: 1, 4
- UREA CYCLE: 1, 7
- Transport, ABC system: 1, 5
- Aromatic Compounds Degradation, Toluene Pathway: 1, 0

Biomass reaction Biomass reaction: 0.000215957 10-Formyltetrahydrofolate + 0.497466 L-Alanine + 0.000215957 S-Adenosyl-L-methionine + 0.286451 L-Arginine + 0.233442 L-Asparagine + 0.233442 L-Aspartate + 52.4155 ATP + 0.00504062 Calcium + 0.00504062 Chloride + 0.000557809 Coenzyme A + 9.68419e-05 Co2+ + 0.129292 CTP + 0.000686609 Cu2+ + 0.0886878 L-Cysteine + 0.0253397 DATP + 0.0261638 DCTP + 0.0261638 DGTP + 0.0253397 DTTP + 0.000215957 Flavin adenine dinucleotide oxidized + 0.00650293 Fe2+ + 0.00756142 Fe3+ + 0.254849 L-Glutamine + 0.254849 L-Glutamate + 0.59329 Glycine + 0.208303 GTP + 47.0666 H2O + 0.0917461 L-Histidine + 0.281354 L-Isoleucine + 0.189029 Potassium + 0.436303 L-Leucine + 0.332324 L-Lysine + 0.148832 L-Methionine + 0.00840103 Magnesium + 0.000215957 5,10-Methylenetetrahydrofolate + 0.000669178 Mn2+ + 9.68419e-05 Menaquinol 8 + 0.00177318 Nicotinamide adenine dinucleotide + 0.000432883 Nicotinamide adenine dinucleotide phosphate + 0.179414 L-Phenylalanine + 0.214074 L-Proline + 0.000215957 Pyridoxal 5'-phosphate + 0.000215957 Riboflavin + 0.208977 L-Serine + 0.004201 Sulfate + 0.000215957 5,6,7,8-Tetrahydrofolate + 0.000215957 Thiamine diphosphate + 0.245675 L-Threonine + 0.0550478 L-Tryptophan + 0.133541 L-Tyrosine + 0.0968419 Undecaprenyl-diphospho-N-acetylmuramoyl-(N-acetylglucosamine)-L-ala-D-glu-meso-2,6-diaminopimeloyl-D-ala-D-ala + 0.139553 UTP + 0.409798 L-Valine + 0.000330231 Zinc => 52.2462 ADP + 52.2462 H+ + 52.242 Phosphate + 0.749462 Diphosphate